AMP biosynthesis via de novo pathway in Oceanisphaera avium

Class: Purine metabolism. Proteins placed by automatic annotation (unreviewed entries).

Sub-pathway: AMP from IMP
Step 1 of 2: adenylosuccinate synthase (EC 6.3.4.4). Genes: purA (CBP12_07110, A0A1Y0CYP0)
  IMP + L-aspartate + GTP = N(6)-(1,2-dicarboxyethyl)-AMP + GDP + phosphate + 2 H(+) [RHEA:15753]
Step 2 of 2: adenylosuccinate lyase (EC 4.3.2.2). Genes: CBP12_00320 (A0A1Y0CV75)
  (2S)-2-[5-amino-1-(5-phospho-beta-D-ribosyl)imidazole-4-carboxamido]succinate = 5-amino-1-(5-phospho-beta-D-ribosyl)imidazole-4-carboxamide + fumarate [RHEA:23920]
  N(6)-(1,2-dicarboxyethyl)-AMP = fumarate + AMP [RHEA:16853]
